A KEGG organism pathway
Organism: Shewanella eurypsychrophilus (Prokaryotes > Bacteria > other Gammaproteobacteria > Shewanella)
The steps and any description are KEGG's general ones. This genome's genes are matched to them by orthology.

[Interactions and regulation (reference wiring, genes placed by orthology)]
* Key: -> activation, -| inhibition, => induced expression, =| repressed expression, --- binding, -+- dissociation, ..> indirect effect, -/- lost interaction, ... state change.
* C18G peptide -> FM038_017495 [phoQ]/FM038_25635 [phoQ]
* FM038_017495 [phoQ]/FM038_25635 [phoQ] -> FM038_017490 [phoP]/FM038_25630 [phoP]
* Polymyxin B (INN)/Colistin (INN) -> FM038_006735 [parS]
* FM038_007685 [sapA] --- FM038_007680 [sapB]
* FM038_001480 [cpxA] -> FM038_001485 [cpxR]
* FM038_001485 [cpxR] => FM038_021285 [amiABC]; FM038_005430 [ldtA_B_C_E]; FM038_014610 [dsbA]/FM038_023020 [dsbA]; FM038_004560 [PPIA]/FM038_018700 [PPIA]
* FM038_007670 [sapD] --- FM038_007680 [sapB]
* FM038_007665 [sapF] --- FM038_007675 [sapC]
* FM038_000795 [acrA] group (FM038_000795 [acrA], FM038_002390 [acrA], FM038_006525 [acrA], FM038_009145 [acrA], FM038_012435 [acrA], FM038_013235 [acrA], FM038_018020 [acrA], FM038_019380 [acrA], FM038_020245 [acrA], FM038_024375 [acrA]) --- FM038_000800 [acrB] group (FM038_000800 [acrB], FM038_002385 [acrB], FM038_006530 [acrB], FM038_009140 [acrB], FM038_012430 [acrB], FM038_013230 [acrB], FM038_018015 [acrB], FM038_019375 [acrB], FM038_020250 [acrB], FM038_024370 [acrB])
* the complex of FM038_000795 [acrA] group + FM038_000800 [acrB] group --- tolC/FM038_022485 [tolC]
* lpxA -> KDO2-lipid A

[Genes]
* FM038_017495: GHKL domain-containing protein [K07637; EC 2.7.13.3]
* FM038_25635: GHKL domain-containing protein [K07637; EC 2.7.13.3]
* FM038_017490: response regulator transcription factor [K07660]
* FM038_25630: response regulator [K07660]
* FM038_006735: HAMP domain-containing protein [K18072; EC 2.7.13.3]
* FM038_011285: phosphoethanolamine--lipid A transferase [K03760; EC 2.7.8.43]
* FM038_019750: phosphoethanolamine--lipid A transferase [K03760; EC 2.7.8.43]
* FM038_007685: ABC transporter substrate-binding protein [K19226]
* FM038_007680: ABC transporter permease subunit [K19227]
* FM038_007675: ABC transporter permease subunit [K19228]
* FM038_007670: ATP-binding cassette domain-containing protein [K19229]
* FM038_007665: ATP-binding cassette domain-containing protein [K19230]
* FM038_001480: HAMP domain-containing protein [K07640; EC 2.7.13.3]
* FM038_001485: response regulator [K07662]
* FM038_021285: N-acetylmuramoyl-L-alanine amidase [K01448; EC 3.5.1.28]
* FM038_005430: L,D-transpeptidase family protein [K19236]
* FM038_014610: thiol:disulfide interchange protein DsbA/DsbL [K03673; EC 1.8.4.15]
* FM038_023020: thiol:disulfide interchange protein DsbA/DsbL [K03673; EC 1.8.4.15]
* FM038_004560: peptidylprolyl isomerase [K03767; EC 5.2.1.8]
* FM038_018700: peptidyl-prolyl cis-trans isomerase [K03767; EC 5.2.1.8]
* FM038_000795: efflux RND transporter periplasmic adaptor subunit [K03585]
* FM038_002390: efflux RND transporter periplasmic adaptor subunit [K03585]
* FM038_006525: efflux RND transporter periplasmic adaptor subunit [K03585]
* FM038_009145: efflux RND transporter periplasmic adaptor subunit [K03585]
* FM038_012435: efflux RND transporter periplasmic adaptor subunit [K03585]
* FM038_013235: efflux RND transporter periplasmic adaptor subunit [K03585]
* FM038_018020: efflux RND transporter periplasmic adaptor subunit [K03585]
* FM038_019380: efflux RND transporter periplasmic adaptor subunit [K03585]
* FM038_020245: efflux RND transporter periplasmic adaptor subunit [K03585]
* FM038_024375: efflux RND transporter periplasmic adaptor subunit [K03585]
* FM038_000800: efflux RND transporter permease subunit [K18138]
* FM038_002385: multidrug efflux RND transporter permease subunit [K18138]
* FM038_006530: multidrug efflux RND transporter permease subunit [K18138]
* FM038_009140: efflux RND transporter permease subunit [K18138]
* FM038_012430: multidrug efflux RND transporter permease subunit [K18138]
* FM038_013230: efflux RND transporter permease subunit [K18138]
* FM038_018015: multidrug efflux RND transporter permease subunit [K18138]
* FM038_019375: efflux RND transporter permease subunit [K18138]
* FM038_020250: efflux RND transporter permease subunit [K18138]
* FM038_024370: efflux RND transporter permease subunit [K18138]
* tolC (FM038_021410): outer membrane channel protein TolC [K12340]
* FM038_022485: TolC family protein [K12340]
* lpxA (FM038_016810): acyl-ACP--UDP-N-acetylglucosamine O-acyltransferase [K00677; EC 2.3.1.129]

The pathway described above: Cationic antimicrobial peptide (CAMP) resistance - Shewanella eurypsychrophilus
KEGG pathway seur01503
Class: Human Diseases > Drug resistance: antimicrobial

Cationic antimicrobial peptides (CAMPs) play an important role in host defense against microbial infection and are key components of the innate immune response. These are found among all classes of life ranging from prokaryotes to humans. In addition to the natural peptides, thousands of synthetic variants have been produced. CAMPs weaken the integrity of the bacterial inner and outer membranes and subsequently kill bacterial cells. On the other hand, bacteria have developed a number of mechanisms against CAMPs. These resistance mechanisms include decreased affinity to CAMPs by substitution of anionic cell surface constituents with cationic molecules; biosynthesis and crosslinking of cell envelope components; external trapping mechanisms that bind or neutralize the CAMPs by direct secretion of proteins, or the release of CAMPs binding molecules from the host cell surface; membrane efflux pumps; and production of peptidases.
